# Homologous recombination - Aphanizomenon flos-aquae
KEGG pathway aflo03440
Organism: Aphanizomenon flos-aquae (Prokaryotes > Bacteria > Cyanobacteriota > Aphanizomenon)
Genes are placed on KEGG's reference pathway by orthology. The organism may not use every step.
Only part of this genome's gene assignments is listed here.
Class: Genetic Information Processing > Replication and repair

Genes:
* HEQ12_10545: polyribonucleotide nucleotidyltransferase [K00962; EC 2.7.7.8]
* ruvC (HEQ12_10350): crossover junction endodeoxyribonuclease RuvC [K01159; EC 3.1.21.10]
* dnaB (HEQ12_03665): replicative DNA helicase [K02314; EC 5.6.2.3]
* HEQ12_07110: DNA primase [K02316; EC 2.7.7.101]
* polA (HEQ12_10245): DNA polymerase I [K02335; EC 2.7.7.7]
* HEQ12_00715: trans-splicing intein-formed DNA polymerase III subunit alpha C-terminal partner DnaE-C [K02337; EC 2.7.7.7]
* HEQ12_19645: DNA polymerase III subunit alpha [K02337; EC 2.7.7.7]
* HEQ12_00495: DNA polymerase III subunit beta [K02338; EC 2.7.7.7]
* holA (HEQ12_10965): DNA polymerase III subunit delta [K02340; EC 2.7.7.7]
* HEQ12_14250: DNA polymerase III subunit delta' [K02341; EC 2.7.7.7]
* HEQ12_01570: DNA polymerase III subunit gamma/tau [K02343; EC 2.7.7.7]
* ruvB (HEQ12_01740): Holliday junction branch migration DNA helicase RuvB [K03551; EC 5.6.2.4]
* recA (HEQ12_05055): recombination protein RecA [K03553]
* recO (HEQ12_15640): DNA repair protein RecO (recombination protein O) [K03584]
* recF (HEQ12_04240): DNA replication and repair protein RecF [K03629]
* recN (HEQ12_04660): DNA repair protein RecN (Recombination protein N) [K03631]
* recQ (HEQ12_08115): DNA helicase RecQ [K03654; EC 5.6.2.4]
* HEQ12_13060: ATP-dependent DNA helicase RecQ [K03654; EC 5.6.2.4]
* recG (HEQ12_17620): ATP-dependent DNA helicase RecG [K03655; EC 5.6.2.4]
* HEQ12_19180: hypothetical protein [K03655; EC 5.6.2.4]
* HEQ12_06400: ATP-dependent helicase [K03657; EC 5.6.2.4]
* pcrA (HEQ12_13805): DNA helicase PcrA [K03657; EC 5.6.2.4]
* priA (HEQ12_08900): primosomal protein N' [K04066; EC 5.6.2.4]
* recR (HEQ12_10610): recombination protein RecR [K06187]
* recJ (HEQ12_11850): single-stranded-DNA-specific exonuclease [K07462; EC 3.1.-.-]
* recJ (HEQ12_19125): single-stranded-DNA-specific exonuclease [K07462; EC 3.1.-.-]
